RNA processing
Panicum hallii, MapMan bin assignment (PLAZA 5.0)

Identifier: 16
Child terms with annotated genes: RNA processing > RNA 5'-end capping (5); RNA processing > messenger ribonucleoparticle (mRNP) export (34); RNA processing > organelle machinery (151); RNA processing > pre-mRNA splicing (155); RNA processing > RNA 3'-end processing (34); RNA processing > RNA surveillance (61); RNA processing > RNA modification (92); RNA processing > ribonuclease activities (23); RNA processing > RNA chaperone activities (6); RNA processing > mRNA sequestration (27); RNA processing > mRNA silencing (36)

RNA processing > RNA 5'-end capping (5):
Pahal.8G121100 Pahal.1G304700 Pahal.9G468400 Pahal.6G055800 Pahal.7G227700

RNA processing > messenger ribonucleoparticle (mRNP) export (34):
- Pahal.1G291900
- Pahal.1G323800
- Pahal.1G410600
- Pahal.1G460200
- Pahal.2G083700
- Pahal.2G216200
- Pahal.2G242000
- Pahal.2G254000
- Pahal.2G448700
- Pahal.2G469200
- Pahal.2G492300
- Pahal.3G137000
- Pahal.3G153300
- Pahal.3G248400
- Pahal.4G035900
- Pahal.4G278000
- Pahal.4G306200
- Pahal.5G043800
- Pahal.5G100200
- Pahal.5G283400
- Pahal.5G387000
- Pahal.5G415800
- Pahal.5G528200
- Pahal.6G174100
- Pahal.6G205300
- Pahal.6G263700
- Pahal.7G333500
- Pahal.9G267100
- Pahal.9G437600
- Pahal.9G507700
- Pahal.9G512300
- Pahal.9G598600
- Pahal.9G628800
- Pahal.9G636100

RNA processing > organelle machinery (151):
Pahal.5G250300, Pahal.6G300400, Pahal.8G178550, Pahal.5G209800, Pahal.4G347500, Pahal.9G553200, Pahal.5G114600, Pahal.3G079400, Pahal.4G264600, Pahal.4G058100, Pahal.6G057500, Pahal.3G192400, Pahal.1G093600, Pahal.1G308700, Pahal.3G439800, Pahal.2G124000, Pahal.1G385400, Pahal.2G439300, Pahal.9G119200, Pahal.3G174500, Pahal.9G378500, Pahal.7G272100, Pahal.6G262200, Pahal.5G330500, Pahal.4G334100,
Pahal.3G410400, Pahal.9G399800, Pahal.6G267400, Pahal.1G274000, Pahal.3G156300, Pahal.2G402300, Pahal.3G171000, Pahal.3G281500, Pahal.7G160700, Pahal.3G214100, Pahal.3G495000, Pahal.5G305500, Pahal.6G137100, Pahal.5G118500, Pahal.3G199800, Pahal.5G489600, Pahal.7G181500, Pahal.9G064200, Pahal.1G413500, Pahal.4G078400, Pahal.1G392200, Pahal.8G188300, Pahal.9G449700, Pahal.7G198600, Pahal.4G300100,
Pahal.9G383300, Pahal.8G120800, Pahal.2G343600, Pahal.7G185100, Pahal.6G167600, Pahal.4G030800, Pahal.8G040400, Pahal.3G262000, Pahal.4G075300, Pahal.5G111900, Pahal.9G467800, Pahal.5G279700, Pahal.9G236300, Pahal.9G060100, Pahal.2G433001, Pahal.4G198900, Pahal.6G051400, Pahal.2G127400, Pahal.7G279500, Pahal.8G220800, Pahal.1G347200, Pahal.5G196000, Pahal.1G361600, Pahal.5G262600, Pahal.3G039200,
Pahal.6G028200, Pahal.1G093500, Pahal.2G326400, Pahal.9G004900, Pahal.3G359400, Pahal.1G109800, Pahal.1G423600, Pahal.9G306750, Pahal.5G204400, Pahal.3G276700, Pahal.2G051800, Pahal.4G058500, Pahal.2G091200, Pahal.5G012200, Pahal.5G290400, Pahal.5G196100, Pahal.6G174000, Pahal.4G119700, Pahal.3G039500, Pahal.2G458100, Pahal.9G400700, Pahal.1G113700, Pahal.5G167300, Pahal.6G189600, Pahal.7G292000,
Pahal.1G131100, Pahal.5G203950, Pahal.5G204700, Pahal.9G116500, Pahal.6G061000, Pahal.5G225100, Pahal.9G052900, Pahal.2G092700, Pahal.4G246800, Pahal.7G278900, Pahal.2G402900, Pahal.6G028100, Pahal.2G484500, Pahal.5G408700, Pahal.5G494400, Pahal.2G023800, Pahal.2G263500, Pahal.5G398900, Pahal.2G103700, Pahal.5G509900, Pahal.2G037400, Pahal.2G006100, Pahal.1G259300, Pahal.5G509600, Pahal.3G286000,
Pahal.2G030200, Pahal.6G271000, Pahal.9G016300, Pahal.2G061400, Pahal.3G116300, Pahal.6G280300, Pahal.5G462300, Pahal.2G366800, Pahal.5G094600, Pahal.2G431700, Pahal.5G261800, Pahal.9G415900, Pahal.4G353000, Pahal.5G044000, Pahal.9G025100, Pahal.9G585500, Pahal.1G029900, Pahal.5G166400, Pahal.7G218700, Pahal.9G490300, Pahal.1G073200, Pahal.9G298000, Pahal.2G481100, Pahal.5G090500, Pahal.5G384100,
Pahal.7G155000

RNA processing > pre-mRNA splicing (155):
Pahal.1G005600 Pahal.9G524200 Pahal.6G293500 Pahal.3G518200 Pahal.5G431900 Pahal.2G231400 Pahal.4G298500 Pahal.7G124900 Pahal.3G494500 Pahal.4G313500 Pahal.4G087400 Pahal.5G077800 Pahal.1G427200 Pahal.6G007700 Pahal.3G098400 Pahal.5G204601 Pahal.1G004000 Pahal.6G196300 Pahal.3G240900 Pahal.6G041600 Pahal.2G418900 Pahal.1G061200 Pahal.7G109700 Pahal.1G002300 Pahal.9G498100
Pahal.8G265600 Pahal.9G536200 Pahal.3G469900 Pahal.6G141600 Pahal.7G020100 Pahal.1G031200 Pahal.4G269900 Pahal.9G462300 Pahal.5G387100 Pahal.6G037200 Pahal.3G023800 Pahal.3G248300 Pahal.9G450500 Pahal.5G479100 Pahal.6G153200 Pahal.7G217100 Pahal.9G455700 Pahal.2G469100 Pahal.5G529900 Pahal.9G118300 Pahal.9G555300 Pahal.1G113800 Pahal.5G509500 Pahal.1G022100 Pahal.1G018000
Pahal.3G433500 Pahal.3G152200 Pahal.9G449100 Pahal.9G536400 Pahal.9G038100 Pahal.3G295300 Pahal.9G230600 Pahal.3G091200 Pahal.2G118200 Pahal.1G033100 Pahal.1G456200 Pahal.8G260800 Pahal.9G106500 Pahal.5G226800 Pahal.4G110100 Pahal.2G458800 Pahal.1G242600 Pahal.9G433800 Pahal.9G445300 Pahal.5G240800 Pahal.1G268600 Pahal.7G121000 Pahal.3G098500 Pahal.4G018400 Pahal.4G311300
Pahal.6G220100 Pahal.4G296300 Pahal.2G443500 Pahal.5G283400 Pahal.1G029300 Pahal.7G306100 Pahal.6G032400 Pahal.9G006900 Pahal.2G357000 Pahal.8G240900 Pahal.7G247800 Pahal.9G522600 Pahal.9G228900 Pahal.7G110100 Pahal.2G329600 Pahal.4G344600 Pahal.7G222400 Pahal.9G119500 Pahal.9G632500 Pahal.3G130800 Pahal.5G213900 Pahal.1G394600 Pahal.9G215200 Pahal.7G326700 Pahal.3G296000
Pahal.2G384100 Pahal.5G047800 Pahal.5G204900 Pahal.9G014900 Pahal.3G123800 Pahal.1G298800 Pahal.9G529500 Pahal.8G126800 Pahal.9G621200 Pahal.9G213200 Pahal.2G183900 Pahal.1G405600 Pahal.2G044200 Pahal.2G339300 Pahal.9G487900 Pahal.6G009000 Pahal.9G201600 Pahal.8G027600 Pahal.9G438500 Pahal.4G037800 Pahal.9G480900 Pahal.5G083300 Pahal.5G135700 Pahal.4G336200 Pahal.5G421100
Pahal.4G185400 Pahal.3G262800 Pahal.1G285800 Pahal.7G326800 Pahal.3G278000 Pahal.9G009100 Pahal.1G197200 Pahal.5G427350 Pahal.6G021500 Pahal.4G327600 Pahal.9G214400 Pahal.9G353900 Pahal.2G036500 Pahal.9G470800 Pahal.4G319700 Pahal.5G384700 Pahal.7G165400 Pahal.1G295900 Pahal.6G177300 Pahal.2G467900 Pahal.7G185700 Pahal.3G153300 Pahal.3G180400 Pahal.4G061400 Pahal.6G195600
Pahal.6G212300 Pahal.2G314700 Pahal.9G558800 Pahal.1G302600 Pahal.5G006900

RNA processing > RNA 3'-end processing (34):
Pahal.1G088100, Pahal.1G094100, Pahal.1G403200, Pahal.2G129400, Pahal.2G133300, Pahal.2G257200, Pahal.2G473200, Pahal.2G493300, Pahal.2G499900, Pahal.3G042800, Pahal.3G220000, Pahal.4G045100, Pahal.4G112100, Pahal.4G257100, Pahal.5G018800, Pahal.5G049401, Pahal.5G195600, Pahal.5G439800, Pahal.5G521600, Pahal.6G057200, Pahal.6G185500, Pahal.6G245700, Pahal.7G028700, Pahal.7G270100, Pahal.7G342200,
Pahal.8G045300, Pahal.8G047400, Pahal.9G007200, Pahal.9G083900, Pahal.9G106700, Pahal.9G242900, Pahal.9G381100, Pahal.9G488300, Pahal.9G508900

RNA processing > RNA surveillance (61):
- Pahal.2G312300
- Pahal.2G458000
- Pahal.9G196900
- Pahal.9G592300
- Pahal.3G180600
- Pahal.9G196600
- Pahal.1G262800
- Pahal.4G073500
- Pahal.3G218200
- Pahal.5G425500
- Pahal.9G388000
- Pahal.5G218300
- Pahal.9G252800
- Pahal.7G223000
- Pahal.3G184600
- Pahal.1G139100
- Pahal.1G422600
- Pahal.9G019000
- Pahal.4G356800
- Pahal.1G325500
- Pahal.5G488700
- Pahal.5G071400
- Pahal.9G006400
- Pahal.3G031200
- Pahal.1G376300
- Pahal.6G222500
- Pahal.7G338600
- Pahal.9G598800
- Pahal.1G401100
- Pahal.7G232800
- Pahal.5G517200
- Pahal.8G251700
- Pahal.3G055700
- Pahal.5G420300
- Pahal.6G272000
- Pahal.6G272700
- Pahal.3G236300
- Pahal.9G148000
- Pahal.9G054600
- Pahal.9G603700
- Pahal.9G241200
- Pahal.4G222600
- Pahal.2G387500
- Pahal.9G395500
- Pahal.1G270600
- Pahal.6G056800
- Pahal.3G293400
- Pahal.5G445900
- Pahal.6G272600
- Pahal.1G043700
- Pahal.5G211500
- Pahal.5G144300
- Pahal.7G183500
- Pahal.1G445400
- Pahal.5G529000
- Pahal.8G047500
- Pahal.3G271400
- Pahal.8G083300
- Pahal.2G076400
- Pahal.9G620100
- Pahal.1G438000

RNA processing > RNA modification (92):
- Pahal.1G048300
- Pahal.1G243900
- Pahal.1G266900
- Pahal.1G297800
- Pahal.1G341500
- Pahal.1G344100
- Pahal.1G378000
- Pahal.1G398000
- Pahal.1G407800
- Pahal.2G038600
- Pahal.2G147200
- Pahal.2G271300
- Pahal.2G299500
- Pahal.2G346800
- Pahal.2G347000
- Pahal.2G368500
- Pahal.2G373500
- Pahal.2G451700
- Pahal.2G456600
- Pahal.2G456700
- Pahal.2G456800
- Pahal.2G458500
- Pahal.2G477200
- Pahal.3G054600
- Pahal.3G086300
- Pahal.3G088400
- Pahal.3G129800
- Pahal.3G144400
- Pahal.3G165300
- Pahal.3G200400
- Pahal.3G216400
- Pahal.3G287300
- Pahal.3G460100
- Pahal.3G479900
- Pahal.3G492100
- Pahal.4G011900
- Pahal.4G016700
- Pahal.4G022000
- Pahal.4G054200
- Pahal.4G195600
- Pahal.4G270200
- Pahal.4G311200
- Pahal.4G334000
- Pahal.5G057600
- Pahal.5G057700
- Pahal.5G145601
- Pahal.5G206200
- Pahal.5G364300
- Pahal.5G379900
- Pahal.5G399800
- Pahal.5G469200
- Pahal.5G507200
- Pahal.6G047800
- Pahal.6G071700
- Pahal.6G213300
- Pahal.6G242600
- Pahal.6G267500
- Pahal.6G277400
- Pahal.6G279200
- Pahal.6G299600
- Pahal.7G006000
- Pahal.7G016800
- Pahal.7G023100
- Pahal.7G077400
- Pahal.7G098100
- Pahal.7G153000
- Pahal.7G231400
- Pahal.7G242700
- Pahal.7G252800
- Pahal.7G254900
- Pahal.7G285100
- Pahal.7G342500
- Pahal.9G023200
- Pahal.9G056000
- Pahal.9G088700
- Pahal.9G089900
- Pahal.9G185800
- Pahal.9G207200
- Pahal.9G233600
- Pahal.9G245650
- Pahal.9G447600
- Pahal.9G473800
- Pahal.9G484000
- Pahal.9G504500
- Pahal.9G515600
- Pahal.9G564100
- Pahal.9G594500
- Pahal.9G598400
- Pahal.9G604900
- Pahal.9G609000
- Pahal.9G634900
- Pahal.9G642600

RNA processing > ribonuclease activities (23):
Pahal.4G062300, Pahal.7G087800, Pahal.8G041600, Pahal.4G251600, Pahal.7G087900, Pahal.9G098400, Pahal.5G006600, Pahal.2G309700, Pahal.1G086150, Pahal.9G592500, Pahal.3G243800, Pahal.1G109700, Pahal.4G038900, Pahal.1G116600, Pahal.9G606500, Pahal.4G062000, Pahal.8G001700, Pahal.2G461200, Pahal.7G088600, Pahal.5G297800, Pahal.J035300, Pahal.2G350300, Pahal.5G534500

RNA processing > RNA chaperone activities (6):
- Pahal.1G016100
- Pahal.1G302400
- Pahal.4G314500
- Pahal.7G205900
- Pahal.7G303100
- Pahal.9G134600

RNA processing > mRNA sequestration (27):
Pahal.7G298800, Pahal.9G428700, Pahal.2G415100, Pahal.9G126800, Pahal.2G390400, Pahal.3G313700, Pahal.7G114200, Pahal.6G058900, Pahal.3G206300, Pahal.7G114300, Pahal.1G249300, Pahal.7G215800, Pahal.3G446800, Pahal.5G506000, Pahal.6G267300, Pahal.2G432600, Pahal.9G586000, Pahal.9G180600, Pahal.7G170400, Pahal.2G485700, Pahal.3G104600, Pahal.9G463500, Pahal.1G275400, Pahal.7G133900, Pahal.2G292700,
Pahal.2G002100, Pahal.8G235000

RNA processing > mRNA silencing (36):
- Pahal.3G004700
- Pahal.4G027100
- Pahal.4G004200
- Pahal.7G317400
- Pahal.5G092400
- Pahal.1G017300
- Pahal.3G085700
- Pahal.5G114500
- Pahal.2G034100
- Pahal.3G292900
- Pahal.4G247200
- Pahal.6G069300
- Pahal.7G215000
- Pahal.9G576600
- Pahal.3G319600
- Pahal.8G005600
- Pahal.1G460800
- Pahal.2G265300
- Pahal.4G094500
- Pahal.3G236100
- Pahal.1G406800
- Pahal.5G302400
- Pahal.6G069400
- Pahal.9G313000
- Pahal.1G329500
- Pahal.5G358700
- Pahal.2G034400
- Pahal.6G216575
- Pahal.5G140900
- Pahal.6G270400
- Pahal.7G255700
- Pahal.1G035300
- Pahal.9G037000
- Pahal.9G627400
- Pahal.5G092200
- Pahal.4G254600
